A KEGG organism pathway
Organism: Streptomyces qinzhouensis (Prokaryotes > Bacteria > Actinomycetota > Streptomyces)
Projected from a reference pathway through KEGG orthologs, so not all of it need apply to this organism.

Reactions
* 1-Hydroxymethylnaphthalene => 1-Naphthaldehyde. 1-Hydroxymethylnaphthalene + NAD+ <=> 1-Naphthaldehyde + NADH + H+ (R06917, EC 1.1.1.1). Catalysed by S-(hydroxymethyl)glutathione dehydrogenase / alcohol dehydrogenase: FQU76_08290, FQU76_30945.
* (2-Naphthyl)methanol => 2-Naphthaldehyde. (2-Naphthyl)methanol + NAD+ <=> 2-Naphthaldehyde + NADH + H+ (R06927, EC 1.1.1.1). Catalysed by S-(hydroxymethyl)glutathione dehydrogenase / alcohol dehydrogenase: FQU76_08290, FQU76_30945.

The pathway described above: Naphthalene degradation - Streptomyces qinzhouensis
KEGG pathway sqz00626
Class: Metabolism > Xenobiotics biodegradation and metabolism
